N-acetylmuramate degradation in Siminovitchia fortis

Class: Amino-sugar metabolism. Proteins placed by automatic annotation (unreviewed entries).

Member: N-acetylmuramic acid 6-phosphate etherase (EC 4.2.1.126). Genes: murQ (D4N35_009610, A0A443ITA5)
  N-acetyl-D-muramate 6-phosphate + H2O = N-acetyl-D-glucosamine 6-phosphate + (R)-lactate [RHEA:26410]
